A KEGG organism pathway
Organism: Candidatus Blochmanniella chromaiodes (Prokaryotes > Bacteria > Enterobacteria > Blochmanniella)
Derived from the reference map by orthology, which does not show that the pathway is active here.

Reactions:
- L-Leucine <=> 4-Methyl-2-oxopentanoate. L-Leucine + 2-Oxoglutarate <=> 4-Methyl-2-oxopentanoate + L-Glutamate (R01090, EC 2.6.1.42). Catalysed by branched-chain amino acid aminotransferase: ilvE (BCHRO640_634).
- Enzyme N6-(dihydrolipoyl)lysine => Enzyme N6-(lipoyl)lysine. Enzyme N6-(dihydrolipoyl)lysine + NAD+ <=> Enzyme N6-(lipoyl)lysine + NADH + H+ (R07618, EC 1.8.1.4). Catalysed by dihydrolipoyl dehydrogenase: lpdA (BCHRO640_157).
- L-Valine <=> 3-Methyl-2-oxobutanoic acid. L-Valine + 2-Oxoglutarate <=> 3-Methyl-2-oxobutanoic acid + L-Glutamate (R01214, EC 2.6.1.42). Catalysed by branched-chain amino acid aminotransferase: ilvE.
- L-Isoleucine <=> (S)-3-Methyl-2-oxopentanoic acid. L-Isoleucine + 2-Oxoglutarate <=> (S)-3-Methyl-2-oxopentanoic acid + L-Glutamate (R02199, EC 2.6.1.42). Catalysed by branched-chain amino acid aminotransferase: ilvE.

Name of this pathway: Valine, leucine and isoleucine degradation - Candidatus Blochmanniella chromaiodes
KEGG pathway bchr00280
Class: Metabolism > Amino acid metabolism
